Organism: Triticum aestivum
Source: MapMan bin assignment (PLAZA 5.0)

Genes assigned to this bin (10):
- LOC123098913 (24-methylenesterol C-methyltransferase 2)
- LOC123105856 (24-methylenesterol C-methyltransferase 2)
- LOC123093657 (24-methylenesterol C-methyltransferase 2)
- LOC123127363 (24-methylenesterol C-methyltransferase 2)
- LOC543246 (cycloartenol-C-24-methyltransferase 1)
- LOC123093722 (cycloartenol-C-24-methyltransferase 1)
- LOC123125861 (cycloartenol-C-24-methyltransferase 1-like)
- LOC123051437 (24-methylenesterol C-methyltransferase 2-like)
- LOC123181566 (24-methylenesterol C-methyltransferase 2)
- LOC123105904 (cycloartenol-C-24-methyltransferase 1)

MapMan bin: Lipid metabolism > phytosterol biosynthesis > plant sterol pathway > sterol C-24 methyltransferase
Identifier: 5.5.1.1
Parent bin: Lipid metabolism > phytosterol biosynthesis > plant sterol pathway
